A KEGG organism pathway
Organism: Petrimonas sp. IBARAKI (Prokaryotes > Bacteria > Bacteroidota > Petrimonas)
Genes are placed on KEGG's reference pathway by orthology. The organism may not use every step.
Only part of this genome's gene assignments is listed here.

Reactions:
- L-Methionine => S-Adenosyl-L-methionine. Orthophosphate + Diphosphate + S-Adenosyl-L-methionine <=> ATP + L-Methionine + H2O (R00177, EC 2.5.1.6). Catalysed by S-adenosylmethionine synthetase: PEIBARAKI_6485.
- cis-beta-D-Glucosyl-2-hydroxycinnamate => cis-2-Hydroxycinnamate. cis-beta-D-Glucosyl-2-hydroxycinnamate + H2O <=> cis-2-Hydroxycinnamate + D-Glucose (R04998, EC 3.2.1.21). Catalysed by beta-glucosidase: PEIBARAKI_4106, PEIBARAKI_4214, PEIBARAKI_6759.

This pathway is Biosynthesis of various plant secondary metabolites - Petrimonas sp. IBARAKI.
KEGG pathway pet00999
Class: Metabolism > Biosynthesis of other secondary metabolites
